A KEGG organism pathway
Organism: Haloferax volcanii SVX82 (Prokaryotes > Archaea > Methanobacteriota > Haloferax)
Genes are placed on KEGG's reference pathway by orthology. The organism may not use every step.

Reactions
* 3-Oxo-OPC8-CoA => OPC6-CoA. OPC6-CoA + Acetyl-CoA <=> CoA + 3-Oxo-OPC8-CoA (R07891, EC 2.3.1.16). Catalysed by acetyl-CoA acyltransferase: fada (SVXHx_2705).
* 3-Oxo-OPC6-CoA => OPC4-CoA. OPC4-CoA + Acetyl-CoA <=> CoA + 3-Oxo-OPC6-CoA (R07895, EC 2.3.1.16). Catalysed by acetyl-CoA acyltransferase: fada.
* 3-Oxo-OPC4-CoA => (+)-7-Isojasmonic acid CoA. (+)-7-Isojasmonic acid CoA + Acetyl-CoA <=> CoA + 3-Oxo-OPC4-CoA (R07899, EC 2.3.1.16). Catalysed by acetyl-CoA acyltransferase: fada.

This pathway is alpha-Linolenic acid metabolism - Haloferax volcanii SVX82.
KEGG pathway hln00592
Class: Metabolism > Lipid metabolism
